# Streptomycin biosynthesis - Flavobacterium faecale
KEGG pathway ffa00521
Organism: Flavobacterium faecale (Prokaryotes > Bacteria > Bacteroidota > Flavobacterium)
Genes are placed on KEGG's reference pathway by orthology. The organism may not use every step.
Class: Metabolism > Biosynthesis of other secondary metabolites

Streptomycin is an aminocyclitol-aminoglycoside antibiotic produced by Streptomyces griseus. Streptomycin consists of aminocyclitol (streptidine), 6-deoxyhexose (streptose), and N-methyl-L-glucosamine moieties, which are formed by independent biosynthetic pathways. All of the moieties are derived from D-glucose. The streptidine moiety is synthesized via myo-inositol, which is then oxidized at C-1 and transaminated to give scyllo-inosamine. After phosphorylation, the compound is transamidinated by arginine. The same procedure is repeated at the C-3 position. The streptose moiety is made from D-glucose via a dTDP-glucose pathway. The exact biosynthetic route for the N-methyl-L-glucosamine moiety is unknown, though the biosynthetic gene cluster have been proposed.

## dTDP-L-Rha biosynthesis, Glc-1P => dTDP-L-Rha (module M00793, complete in this genome)
Step 1: D-Glucose 1-phosphate => dTDP-glucose. dTTP + D-Glucose 1-phosphate <=> Diphosphate + dTDP-glucose (R02328, EC 2.7.7.24). Catalysed by glucose-1-phosphate thymidylyltransferase: FFWV33_07795, FFWV33_04255.
Step 2: dTDP-glucose => dTDP-4-oxo-6-deoxy-D-glucose. dTDP-glucose <=> dTDP-4-oxo-6-deoxy-D-glucose + H2O (R06513, EC 4.2.1.46). Catalysed by dTDP-glucose 4,6-dehydratase: FFWV33_07675.
Step 3: dTDP-4-oxo-6-deoxy-D-glucose <=> dTDP-4-dehydro-beta-L-rhamnose (R06514, EC 5.1.3.13). Catalysed by dTDP-4-dehydrorhamnose 3,5-epimerase: FFWV33_07785.
Step 4: dTDP-4-dehydro-beta-L-rhamnose => dTDP-L-rhamnose. dTDP-L-rhamnose + NADP+ <=> dTDP-4-dehydro-beta-L-rhamnose + NADPH + H+ (R02777, EC 1.1.1.133). Catalysed by dTDP-4-dehydrorhamnose reductase: FFWV33_07790.

## Compounds on the reference map, across all species
D-Glucose; D-Glucose 6-phosphate; D-Glucose 1-phosphate; myo-Inositol; Streptomycin; dTDP-4-dehydro-beta-L-rhamnose; 2,4,6/3,5-Pentahydroxycyclohexanone; dTDP-glucose; Streptidine 6-phosphate; Streptomycin 6-phosphate; 1-Amino-1-deoxy-scyllo-inositol; Dihydrostreptomycin 6-phosphate; 1-Amino-1-deoxy-scyllo-inositol 4-phosphate; 1-Guanidino-1-deoxy-scyllo-inositol 4-phosphate; 1D-1-Guanidino-3-amino-1,3-dideoxy-scyllo-inositol; dTDP-L-rhamnose; dTDP-L-dihydrostreptose; 1D-myo-Inositol 3-phosphate; 1-Guanidino-1-deoxy-scyllo-inositol; 1D-1-Guanidino-1-deoxy-3-dehydro-scyllo-inositol; O-(1->4)-alpha-L-Dihydrostreptosyl-streptidine 6-phosphate; NDP-N-methyl-L-glucosamine; N1-Amidinostreptamine 6-phosphate; dTDP-4-oxo-6-deoxy-D-glucose

## Modules complete in this genome
- dTDP-L-Rha biosynthesis, Glc-1P => dTDP-L-Rha (M00793)

## Related pathways
- Polyketide sugar unit biosynthesis
